Siroheme biosynthesis in Colletotrichum tanaceti

Class: Porphyrin-containing compound metabolism. Proteins placed by automatic annotation (unreviewed entries).

Sub-pathway: sirohydrochlorin from precorrin-2
Step 1 of 1: precorrin-2 dehydrogenase (EC 1.3.1.76). Genes: met8 (CTA1_11693, A0A4U6XC08)
  precorrin-2 + NAD(+) = sirohydrochlorin + NADH + 2 H(+) [RHEA:15613]
